Transcriptional activation of mitochondrial biogenesis

Organism: Gallus gallus
Source: Reactome R-GGA-2151201

Inferred computationally, by protein orthology, from the curated human pathway; names of forms and residue numbers follow that pathway's proteins.

PMID: 19575678, 20933024, 19682549, 22817841, 22265687

Parent pathway: Mitochondrial biogenesis

Steps (the source gives no order):

Reaction 1: SIRT5 deacetylates Cytochrome C
Inputs: NAD + Homologues of AcK-CYCS
Outputs: Homologues of CYCS + 2'-O-acetyl-ADP-ribose + NAM
Takes place in: mitochondrial intermembrane space
Catalysed by: SIRT5:Zn2+, NAD-dependent protein lysine deacetylase activity (active unit: SIRT5) (EC 2.3.1.286)
Where:
  Homologues of AcK-CYCS = any of A0A8V0ZUL9 {N6-acetyl-L-lysine}, AcK-CYCS (CYC)
  AcK-CYCS (CYC): with N6-acetyl-L-lysine
  Homologues of CYCS = any of A0A8V0ZUL9, CYCS
  2'-O-acetyl-ADP-ribose = 2''-O-acetyl-ADP-D-ribose
  NAM = nicotinamide
  SIRT5:Zn2+ = complex of SIRT5, Zn2+
PMID: 18680753, 20680393

Reaction 2: SIRT4 transfers ADPRib to GLUD
Inputs: NAD + GLUD2
Outputs: NAM + phospho-GLUD2
Takes place in: mitochondrial matrix
Catalysed by: SIRT4:Zn2+, NAD+ poly-ADP-ribosyltransferase activity (active unit: SIRT4) (EC 2.4.2.30)
Where:
  phospho-GLUD2: with adenosine diphosphoribosyl (ADP-ribosyl) modified residue
  SIRT4:Zn2+ = complex of Zn2+, SIRT4
PMID: 16959573, 17715127

Reaction 3: SIRT3 deacetylates ACCS2, GLUD, IDH2, SOD2
Inputs: NAD + Ack-ACCS2,AcK-GLUD,AcK-IDH2,Ack-SOD2
Outputs: NAM + 2'-O-acetyl-ADP-ribose + ACCS2,GLUD,IDH2,SOD2
Takes place in: mitochondrial matrix
Catalysed by: SIRT3(?-399):Zn2+, NAD-dependent protein lysine deacetylase activity (EC 2.3.1.286)
Where:
  Ack-ACCS2,AcK-GLUD,AcK-IDH2,Ack-SOD2 = any of AcK-ACSS2, Ack-GLUD1 (GLUD2), AcK-IDH2, AcK-SOD2
  AcK-ACSS2: with N6-acetyl-L-lysine at 418
  Ack-GLUD1 (GLUD2): with N6-acetyl-L-lysine
  AcK-IDH2: with N6-acetyl-L-lysine at 413
  AcK-SOD2: with N6-acetyl-L-lysine at 122
  ACCS2,GLUD,IDH2,SOD2 = any of ACSS2, GLUD2, IDH2, SOD2
  SIRT3(?-399):Zn2+ = complex of Zn2+, SIRT3(?-399)
PMID: 21172655, 17923681, 18680753, 16788062

Reaction 4: Formation of NRF2
Inputs: GABPA (RCJMB04_20n8) + GABPB1(1-348) + GABPB1(1-360) + GABPB1(1-395) + GABPB1(1-383)
Outputs: NRF2
Takes place in: nucleoplasm
Where:
  NRF2 = complex of GABPA (RCJMB04_20n8), GABPB1(1-348), GABPB1(1-360), GABPB1(1-395), GABPB1(1-383)
PMID: 7799916

Members (11): A0A8V0ZUL9, ACSS2, CYC, GABPB1, GLUD2, IDH2, RCJMB04_20n8, SIRT3, SIRT4, SIRT5, SOD2